Organism: Pseudomonas asplenii. Proteins placed by automatic annotation (unreviewed entries).

Sub-pathway: D-glyceraldehyde 3-phosphate and glycerone phosphate from D-glucose
Step 2 of 4: glucose-6-phosphate isomerase (EC 5.3.1.9). Genes: pgi (PF66_01810, A0A0M9GHS4), pgi (SAMN05216598_2293, A0A1H6MM94)
  alpha-D-glucose 6-phosphate = beta-D-fructose 6-phosphate [RHEA:11816]
Step 4 of 4: fructose-bisphosphate aldolase (EC 4.1.2.13). Genes: PF66_03858 (A0A0N0VJE9), SAMN05216598_1930 (A0A1H6M852)
  beta-D-fructose 1,6-bisphosphate = D-glyceraldehyde 3-phosphate + dihydroxyacetone phosphate [RHEA:14729]

Sub-pathway: D-glyceraldehyde 3-phosphate from glycerone phosphate
Step 1 of 1: triose-phosphate isomerase (EC 5.3.1.1). Genes: tpiA (PF66_01826, A0A0M9GI76), tpiA (SAMN05216598_2277, A0A1H1TYD4)
  D-glyceraldehyde 3-phosphate = dihydroxyacetone phosphate [RHEA:18585]

Sub-pathway: pyruvate from D-glyceraldehyde 3-phosphate
Step 2 of 5: phosphoglycerate kinase (EC 2.7.2.3). Genes: pgk (PF66_03860, A0A0M9GF57), pgk (SAMN05216598_1927, A0A1H1T3G9)
  (2R)-3-phosphoglycerate + ATP = (2R)-3-phospho-glyceroyl phosphate + ADP [RHEA:14801]
Step 3 of 5: phosphoglycerate mutase (2,3-diphosphoglycerate-dependent) (EC 5.4.2.11); phosphoglycerate mutase (2,3-diphosphoglycerate-independent) (EC 5.4.2.12). Genes: gpmI (PF66_01031, A0A0N0E5D3), gpmI (SAMN05216598_1129, A0A1H1R156)
  (2R)-2-phosphoglycerate = (2R)-3-phosphoglycerate [RHEA:15901]
Step 4 of 5: phosphopyruvate hydratase (EC 4.2.1.11). Genes: eno (PF66_00544, A0A0M9GJG7), eno (SAMN05216598_0205, A0A1H6NJ59)
  (2R)-2-phosphoglycerate = phosphoenolpyruvate + H2O [RHEA:10164]
Step 5 of 5: pyruvate kinase (EC 2.7.1.40). Genes: PF66_04846 (A0A0M9GDQ3), SAMN05216598_2938 (A0A1H1VGR6)
  pyruvate + ATP = phosphoenolpyruvate + ADP + H(+) [RHEA:18157]

Pathway: glycolysis (carbohydrate degradation) in Pseudomonas asplenii.
